MapMan bin: External stimuli response > temperature > cold response > cold-responsive mRNA chaperone (CSD)
Species: Arabidopsis thaliana
Database: MapMan bin assignment (MapMan store resource 532)
Identifier: 26.4.3.2
Parent bin: External stimuli response > temperature > cold response

Genes assigned to this bin (4):
GRP2B, GRP2, CSP3, CSDP1
